Urea cycle in Vannielia litorea

Class: Nitrogen metabolism. Proteins placed by automatic annotation (unreviewed entries).

Sub-pathway: L-ornithine and urea from L-arginine
Step 1 of 1: arginase (EC 3.5.3.1). Genes: SAMN05444002_0240 (A0A1N6E1V9)
  L-arginine + H2O = urea + L-ornithine [RHEA:20569]
